Organism: Pan paniscus
Source: Rat Genome Database Pathway Ontology annotations
Evidence codes: ISO sequence orthology

Genes annotated directly (12):
- AADAT (aminoadipate aminotransferase): ISO PMID:19826765
- ACMSD (aminocarboxymuconate semialdehyde decarboxylase): ISO PMID:25773161
- AFMID (arylformamidase): ISO PMID:25773161
- GOT2 (glutamic-oxaloacetic transaminase 2): ISO PMID:19826765
- HAAO (3-hydroxyanthranilate 3,4-dioxygenase): ISO PMID:25773161
- IDO1 (indoleamine 2,3-dioxygenase 1): ISO PMID:25773161
- IDO2 (indoleamine 2,3-dioxygenase 2): ISO PMID:25773161
- KMO (kynurenine 3-monooxygenase): ISO PMID:25773161
- KYAT1 (kynurenine aminotransferase 1): ISO PMID:19826765
- KYAT3 (kynurenine aminotransferase 3): ISO PMID:19826765
- KYNU (kynureninase): ISO PMID:25773161
- TDO2 (tryptophan 2,3-dioxygenase): ISO PMID:25773161

Pathway: kynurenine metabolic pathway
Those enzymatic reactions involved in the synthesis, utilization or degradation of kynurenine, a product of tryptophan degradation pathway. Kynurenine and its metabolites play important roles in the nervous system and also in immunity.
Identifier: PW:0001282
Parent terms: is a tryptophan degradation pathway
